Organism: Caminicella sporogenes HV-G, genome GCF_030166575.1 (Clostridia); 4 of 10 orthologous groups of one pathway present.

- PorA, Pyruvate:ferredoxin oxidoreductase or related 2-oxoacid:ferredoxin oxidoreductase, alpha subunit (COG0674; EC 1.2.7.1): QNI18_RS02245 (WP_072966620.1, 353 aa), QNI18_RS03770 (WP_284553288.1, 1181 aa), QNI18_RS10720 (WP_094756645.1, 379 aa)
- PorB, Pyruvate:ferredoxin oxidoreductase or related 2-oxoacid:ferredoxin oxidoreductase, beta subunit (COG1013; EC 1.2.7.1): QNI18_RS02240 (WP_284553116.1, 248 aa), QNI18_RS03770 (WP_284553288.1, 1181 aa), QNI18_RS10715 (WP_284552522.1, 273 aa)
- PorG, Pyruvate:ferredoxin oxidoreductase or related 2-oxoacid:ferredoxin oxidoreductase, gamma subunit (COG1014; EC 1.2.7.1): QNI18_RS02235 (WP_072966616.1, 181 aa), QNI18_RS03770 (WP_284553288.1, 1181 aa), QNI18_RS08245 (WP_284552201.1, 192 aa), QNI18_RS10710 (WP_072965383.1, 179 aa)
- PflD, Pyruvate-formate lyase (COG1882; EC 2.3.1.54): QNI18_RS00015 (WP_284552776.1, 741 aa), QNI18_RS11670 (WP_284552644.1, 497 aa)
Not found in this genome: AcoB (COG0022), AceF (COG0508), AcoA (COG1071), PorD (COG1144), AceE (COG2609), PDC1 (COG3961)

Pathway or system: Pyruvate oxidation.
